MapMan bin: Protein homeostasis > proteolysis > serine-type peptidase activities > S10-class serine carboxypeptidase (SCPL)
Species: Selaginella moellendorffii
Database: MapMan bin assignment (PLAZA 5.0)
Identifier: 19.4.2.2
Parent bin: Protein homeostasis > proteolysis > serine-type peptidase activities

Genes assigned to this bin (26):
SMO367G0181, SMO167G0024, SMO367G0429, SMO356G0425, SMO356G0081, SMO143G0176, SMO268G0042, SMO134G0007, SMO356G0243, SMO358G0479, SMO361G0261, SMO137G0054, SMO361G0514, SMO358G0183, SMO356G0037, SMO358G0323, SMO268G0054, SMO367G1073, SMO364G0461, SMO275G0023, SMO356G0090, SMO347G0171, SMO367G1255, SMO347G0386, SMO142G0047,
SMO275G0010
